7,8-dihydroneopterin triphosphate biosynthesis in Eremothecium gossypii ATCC 10895

Class: Cofactor biosynthesis. Proteins placed by automatic annotation (unreviewed entries).

Other members. Genes: AGOS_AGR335C (Q74Z71)
